Malonyl-CoA biosynthesis in Symbiodinium natans

Class: Lipid metabolism. Proteins placed by automatic annotation (unreviewed entries).

Sub-pathway: malonyl-CoA from acetyl-CoA
Step 1 of 1: biotin carboxylase (EC 6.3.4.14); acetyl-CoA carboxylase (EC 6.4.1.2). Genes: HFA1 (SNAT2548_LOCUS14972, A0A812MTW8), ACC1 (SNAT2548_LOCUS34448, A0A812UY08), ACC1 (SNAT2548_LOCUS34447, A0A812V4H2), ACC2 (SNAT2548_LOCUS35003, A0A812V8H1)
  N(6)-biotinyl-L-lysyl-[protein] + hydrogencarbonate + ATP = N(6)-carboxybiotinyl-L-lysyl-[protein] + ADP + phosphate + H(+) [RHEA:13501]
  hydrogencarbonate + acetyl-CoA + ATP = malonyl-CoA + ADP + phosphate + H(+) [RHEA:11308]
Step 1 of 1: acetyl-CoA carboxytransferase (EC 2.1.3.15). Genes: pyc (SNAT2548_LOCUS33304, A0A812UKV6), pyc (SNAT2548_LOCUS34517, A0A812V7Y3)
  N(6)-carboxybiotinyl-L-lysyl-[protein] + acetyl-CoA = N(6)-biotinyl-L-lysyl-[protein] + malonyl-CoA [RHEA:54728]

Not placed at a step:
Member: methylcrotonoyl-CoA carboxylase (EC 6.4.1.4). Genes: Mccc2 (SNAT2548_LOCUS5748, A0A812JBE8)
  3-methylbut-2-enoyl-CoA + hydrogencarbonate + ATP = 3-methyl-(2E)-glutaconyl-CoA + ADP + phosphate + H(+) [RHEA:13589]
